Organism: Desulforamulus ruminis DSM 2154. Proteins placed by automatic annotation (unreviewed entries).

Member: UDP-N-acetylglucosamine diphosphorylase (EC 2.7.7.23); glucosamine-1-phosphate N-acetyltransferase (EC 2.3.1.157). Genes: glmU (Desru_0168, F6DMQ9)
  N-acetyl-alpha-D-glucosamine 1-phosphate + UTP + H(+) = UDP-N-acetyl-alpha-D-glucosamine + diphosphate [RHEA:13509]
  alpha-D-glucosamine 1-phosphate + acetyl-CoA = N-acetyl-alpha-D-glucosamine 1-phosphate + CoA + H(+) [RHEA:13725]

Pathway: LPS lipid A biosynthesis (bacterial outer membrane biogenesis) in Desulforamulus ruminis DSM 2154.
